Organism: Fragaria vesca
Source: MapMan bin assignment (PLAZA 5.0)

Genes assigned to this bin (1):
- FvH4_5g23230

MapMan bin: Protein biosynthesis > organelle machinery > mitochondrial ribosome > small ribosomal subunit proteome > component mtRPS19
Identifier: 17.7.1.2.17
Parent bin: Protein biosynthesis > organelle machinery > mitochondrial ribosome > small ribosomal subunit proteome
